Organism: Vibrio brasiliensis LMG 20546. Proteins placed by automatic annotation (unreviewed entries).

Member: molybdopterin synthase (EC 2.8.1.12). Genes: VIBR0546_21710 (E8LU78)
  2 [molybdopterin-synthase sulfur-carrier protein]-C-terminal-Gly-aminoethanethioate + cyclic pyranopterin phosphate + H2O = molybdopterin + 2 [molybdopterin-synthase sulfur-carrier protein]-C-terminal Gly-Gly + 2 H(+) [RHEA:26333]
Member: molybdopterin molybdotransferase (EC 2.10.1.1). Genes: VIBR0546_00435 (E8LSZ3), VIBR0546_01801 (E8LWE5)
  adenylyl-molybdopterin + molybdate = Mo-molybdopterin + AMP + H(+) [RHEA:35047]
Member: GTP 3',8-cyclase (EC 4.1.99.22). Genes: moaA (VIBR0546_21690, E8LU74)
  GTP + AH2 + S-adenosyl-L-methionine = (8S)-3',8-cyclo-7,8-dihydroguanosine 5'-triphosphate + 5'-deoxyadenosine + L-methionine + A + H(+) [RHEA:49576]
Member: cyclic pyranopterin monophosphate synthase (EC 4.6.1.17). Genes: moaC (VIBR0546_21700, E8LU76)
  (8S)-3',8-cyclo-7,8-dihydroguanosine 5'-triphosphate = cyclic pyranopterin phosphate + diphosphate [RHEA:49580]
Other members. Genes: VIBR0546_21695 (E8LU75), moaD (VIBR0546_21705, E8LU77)

Pathway: molybdopterin biosynthesis (cofactor biosynthesis) in Vibrio brasiliensis LMG 20546.
